Selenocysteinyl-tRNA(Sec) biosynthesis in Chitinibacter fontanus

Class: Aminoacyl-tRNA biosynthesis. Proteins placed by automatic annotation (unreviewed entries).

Sub-pathway: L-seryl-tRNA(Sec) from L-serine and tRNA(Sec)
Step 1 of 1: serine--tRNA ligase (EC 6.1.1.11). Genes: serS (HZU75_14860, A0A7D5VBE9)
  tRNA(Sec) + L-serine + ATP = L-seryl-tRNA(Sec) + AMP + diphosphate + H(+) [RHEA:42580]
  tRNA(Ser) + L-serine + ATP = L-seryl-tRNA(Ser) + AMP + diphosphate + H(+) [RHEA:12292]
